One subsystem of AGORA2 Enterobacter lignolyticus SCF1, a genome-scale metabolic model of Enterobacter lignolyticus SCF1, version 2.01: 16 reactions and 13 genes.

- Maltose + maltotriose → D-glucose + Maltotetraose in the cytosol. Amylomaltase (maltotriose) (EC 2.4.1.25), encoded by ENTCL_RS01600.
- Maltose + Maltotetraose → D-glucose + maltopentaose in the cytosol. Amylomaltase (maltotetraose) (EC 2.4.1.25), encoded by ENTCL_RS01600.
- Maltose + maltopentaose → D-glucose + Maltohexaose in the cytosol. Amylomaltase (maltopentaose) (EC 2.4.1.25), encoded by ENTCL_RS01600.
- Maltose + Maltohexaose → D-glucose + maltoheptaose in the cytosol. Amylomaltase (maltohexaose) (EC 2.4.1.25), encoded by ENTCL_RS01600.
- maltoheptaose + phosphate ⇌ D-Glucose 1-phosphate + Maltohexaose in the cytosol. Maltodextrin phosphorylase (maltoheptaose) (EC 2.4.1.1), encoded by ENTCL_RS01595.
- maltopentaose + phosphate ⇌ D-Glucose 1-phosphate + Maltotetraose in the cytosol. Maltodextrin phosphorylase (maltopentaose) (EC 2.4.1.1), encoded by ENTCL_RS01595.
- Maltohexaose + phosphate ⇌ D-Glucose 1-phosphate + maltopentaose in the cytosol. Maltodextrin phosphorylase (maltohexaose) (EC 2.4.1.1), encoded by ENTCL_RS01595.
- cellobiose + H2O ⇌ 2 beta D-glucose in the cytosol. 1,4-beta-D-Glucan glucohydrolase, reversible (EC 3.2.1.21), encoded by ENTCL_RS07830.
- ADP alpha-D-glucoside(2-) → ADP + Glycogen + H+ in the cytosol. glycogen synthase (ADPGlc) (EC 2.4.1.21), encoded by ENTCL_RS01560.
- Glycogen + phosphate → D-Glucose 1-phosphate in the cytosol. glycogen phosphorylase, encoded by ENTCL_RS01595 or (ENTCL_RS01565 or ENTCL_RS12865).
- H2O + Maltose → 2 D-glucose in the cytosol. Alpha-Glucosidase (EC 3.2.1.20), encoded by ENTCL_RS14895 or ENTCL_RS17030.
- Acetyl-CoA + Maltose ⇌ Acetyl-maltose + CoA in the cytosol. maltose O-acetyltransferase (EC 2.3.1.79), encoded by ENTCL_RS16605.
- H2O + Trehalose → 2 D-glucose in the cytosol. Alpha, Alpha-Trehalase (EC 3.2.1.28), encoded by ENTCL_RS10010.
- H2O + UDPglucose → D-Glucose 1-phosphate + 2 H+ + UMP in the cytosol. UDPglucose Pyrophosphohydrolase (EC 3.6.1.45, 3.6.1.8, 3.6.1.9), encoded by ENTCL_RS16515.
- H2O + alpha,alpha-Trehalose 6-phosphate → D-Glucose 6-phosphate + D-glucose in the cytosol. trehalose-6-phosphate hydrolase (EC 3.2.1.93), encoded by ENTCL_RS19530.
- D-Glucose 6-phosphate + UDPglucose → H+ + alpha,alpha-Trehalose 6-phosphate + UDP in the cytosol. alpha,alpha-trehalose-phosphate synthase (UDP-forming) (EC 2.4.1.15), encoded by ENTCL_RS07930.

Subsystem: Starch and sucrose metabolism